L-serine biosynthesis in Quisquiliibacterium transsilvanicum

Class: Amino-acid biosynthesis. Proteins placed by automatic annotation (unreviewed entries).

Sub-pathway: L-serine from 3-phospho-D-glycerate
Step 1 of 3: phosphoglycerate dehydrogenase (EC 1.1.1.95); 2-oxoglutarate reductase (EC 1.1.1.399). Genes: HNQ70_002159 (A0A7W8HJ64), HNQ70_002881 (A0A7W8HKH6)
  (2R)-3-phosphoglycerate + NAD(+) = 3-phosphooxypyruvate + NADH + H(+) [RHEA:12641]
  (R)-2-hydroxyglutarate + NAD(+) = 2-oxoglutarate + NADH + H(+) [RHEA:49612]
Step 2 of 3: phosphoserine transaminase (EC 2.6.1.52). Genes: serC (HNQ70_002160, A0A7W8HHJ0)
  O-phospho-L-serine + 2-oxoglutarate = 3-phosphooxypyruvate + L-glutamate [RHEA:14329]
  4-(phosphooxy)-L-threonine + 2-oxoglutarate = (R)-3-hydroxy-2-oxo-4-phosphooxybutanoate + L-glutamate [RHEA:16573]
Step 3 of 3: phosphoserine phosphatase (EC 3.1.3.3). Genes: HNQ70_000557 (A0A7W8HES9)
  O-phospho-L-serine + H2O = L-serine + phosphate [RHEA:21208]
  O-phospho-D-serine + H2O = D-serine + phosphate [RHEA:24873]
